Glycogen biosynthesis in Nothoprocta perdicaria

Class: Glycan biosynthesis. Proteins placed by automatic annotation (unreviewed entries).

Member: glycogen(starch) synthase (EC 2.4.1.11). Genes: GYS2 (A0A8C6YVT1)
  [(1->4)-alpha-D-glucosyl](n) + UDP-alpha-D-glucose = [(1->4)-alpha-D-glucosyl](n+1) + UDP + H(+) [RHEA:18549]
Member: UTP--glucose-1-phosphate uridylyltransferase (EC 2.7.7.9). Genes: UGP2 (A0A8C7A402)
  alpha-D-glucose 1-phosphate + UTP + H(+) = UDP-alpha-D-glucose + diphosphate [RHEA:19889]
